DTTP biosynthesis in Brachybacterium muris UCD-AY4

Class: Pyrimidine metabolism. Proteins placed by automatic annotation (unreviewed entries).

Member: thymidylate synthase (FAD) (EC 2.1.1.148). Genes: thyX (D641_0105325, A0A022KWL7)
  dUMP + (6R)-5,10-methylene-5,6,7,8-tetrahydrofolate + NADPH + H(+) = dTMP + (6S)-5,6,7,8-tetrahydrofolate + NADP(+) [RHEA:29043]
